superpathway of heme b biosynthesis from uroporphyrinogen-III in Chondrus crispus
Subsystem of ccrgem Chondrus 1.3, a genome-scale metabolic model of Chondrus crispus. It holds 4 reactions and 9 genes.

- 4 H+ + uroporphyrinogen-III => coproporphyrinogen III + 4 CO2 in the cytosol. Uroporphyrinogen-III carboxy-lyase, encoded by CHC_T00008531001_1.
- 2 H+ + coproporphyrinogen III + oxygen => protoporphyrinogen IX + 2 H2O + 2 CO2 in the cytosol. Coproporphyrinogen:oxygen oxidoreductase(decarboxylating), encoded by (CHC_T00002160001_1) or (CHC_T00008857001_1) or (CHC_T00003096001_1).
- 3 oxygen + protoporphyrinogen IX => protoporphyrin IX + 3 hydrogen peroxide in the cytosol. Protoporphyrinogen-IX:oxygen oxidoreductase, encoded by (CHC_T00000813001_1) or (CHC_T00001062001_1) or (CHC_T00004880001_1).
- 2 H+ + ferroheme b <=> protoporphyrin IX + Fe2+ in the cytosol. ferrochelatase, encoded by (CHC_T00008918001_1) or (CHC_T00008918001).